Methane metabolism in unclassified Clostridiales 5 (metagenomic species pangenome msp_0303)
Subsystem of Gut microbiome atlas model msp_0303, a genome-scale metabolic model of unclassified Clostridiales 5 (metagenomic species pangenome msp_0303). It holds 8 reactions.
The model file names no subsystems; reactions are grouped by the subsystem or pathway that their identifiers have in BiGG, VMH, KEGG or MetaCyc, so a group may be only a fragment of its pathway.

- Coenzyme F420 + H2 → Reduced coenzyme F420 in the cytosol. Hydrogen:(acceptor) oxidoreductase (EC 1.12.98.1), no gene assigned.
- H2O + Formylmethanofuran ⇌ Formate + Methanofuran in the cytosol. rxn07849 (EC 1.2.99.5), no gene assigned.
- NADP + Formate → NADPH + CO2 in the cytosol. Formate:NADP+ oxidoreductase (EC 1.2.1.43), no gene assigned.
- H2O + Acetyl-CoA + 2-Oxoadipate → CoA + H+ + (R)-(homo)2citrate in the cytosol. rxn11858 (EC 4.1.3.-), no gene assigned.
- H2O + Acetyl-CoA + 2-Oxopimelate → CoA + H+ + (R)-(homo)3citrate in the cytosol. rxn11859 (EC 4.1.3.-), no gene assigned.
- ATP + D-fructose-6-phosphate → ADP + D-fructose-1,6-bisphosphate in the cytosol. ATP:D-fructose-6-phosphate 1-phosphotransferase (EC 2.7.1.11), no gene assigned.
- H2O + D-fructose-1,6-bisphosphate → Phosphate + H+ + D-fructose-6-phosphate in the cytosol. D-Fructose-1,6-bisphosphate 1-phosphohydrolase (EC 3.1.3.11), no gene assigned.
- D-fructose-1,6-bisphosphate ⇌ Glycerone-phosphate + Glyceraldehyde3-phosphate in the cytosol. D-Fructose-1,6-bisphosphate D-glyceraldehyde-3-phosphate-lyase (EC 4.1.2.13), no gene assigned.